# Coenzyme metabolism > prenylquinone biosynthesis > ubiquinone biosynthesis > hexaprenyldihydroxybenzoate O-methyltransferase (COQ3)

Organism: Secale cereale
Source: MapMan bin assignment (PLAZA 5.0)

Genes assigned to this bin (1):
- GWHGASIY021759

Identifier: 7.8.3.2
Parent bin: Coenzyme metabolism > prenylquinone biosynthesis > ubiquinone biosynthesis
